Protein homeostasis > ubiquitin-proteasome system > ubiquitin-fold protein conjugation > Cullin-based ubiquitylation complexes > SKP1-CUL1-FBX (SCF) E3 ubiquitin ligase complexes > F-BOX substrate adaptor activities > substrate adaptor (FBX)
Medicago truncatula, MapMan bin assignment (PLAZA 5.0)

Identifier: 19.2.2.8.1.4.3
Parent bin: Protein homeostasis > ubiquitin-proteasome system > ubiquitin-fold protein conjugation > Cullin-based ubiquitylation complexes > SKP1-CUL1-FBX (SCF) E3 ubiquitin ligase complexes > F-BOX substrate adaptor activities

Genes assigned to this bin (233):
Medtr4g006270, Medtr5g089110, Medtr4g068130, Medtr8g433040, Medtr0128s0020, Medtr0128s0070, Medtr6g053260, Medtr5g046290, Medtr7g104785, Medtr1g055055, Medtr3g007300, Medtr3g030330, Medtr3g010520, Medtr4g023120, Medtr4g053260, Medtr4g117750, Medtr2g021190, Medtr7g089730, Medtr5g070130, Medtr2g046860, Medtr3g010430, Medtr4g107780, Medtr3g058440, Medtr4g023380, Medtr7g089720,
Medtr3g030350, Medtr2g011800, Medtr3g014540, Medtr1g097560, Medtr2g019080, Medtr1g070515, Medtr2g055970, Medtr1g068860, Medtr7g104490, Medtr5g022420, Medtr8g467140, Medtr3g036335, Medtr1g071010, Medtr2g024100, Medtr1g094210, Medtr2g046920, Medtr5g046260, Medtr1g097490, Medtr4g121580, Medtr4g117770, Medtr6g014720, Medtr1g115185, Medtr0667s0010, Medtr4g007980, Medtr2g046900,
Medtr6g004660, Medtr6g053240, Medtr3g006530, Medtr3g007430, Medtr0760s0010, Medtr5g007610, Medtr3g009310, Medtr8g073550, Medtr1g068905, Medtr5g025560, Medtr7g057330, Medtr7g035295, Medtr4g094932, Medtr3g023940, Medtr2g047878, Medtr5g011200, Medtr8g012090, Medtr3g099090, Medtr7g013160, Medtr1g068835, Medtr7g060940, Medtr4g116330, Medtr4g122850, Medtr0044s0300, Medtr1g029500,
Medtr8g032380, Medtr5g057040, Medtr2g033410, Medtr1g056710, Medtr4g019560, Medtr3g024110, Medtr2g425980, Medtr5g057790, Medtr4g055060, Medtr5g016890, Medtr3g009260, Medtr4g023440, Medtr2g028130, Medtr7g089560, Medtr8g062660, Medtr3g017610, Medtr3g034180, Medtr3g009250, Medtr3g010920, Medtr2g048580, Medtr4g023190, Medtr5g069930, Medtr7g055987, Medtr6g048120, Medtr3g024150,
Medtr3g030240, Medtr0128s0010, Medtr4g023080, Medtr3g030320, Medtr4g130620, Medtr6g039470, Medtr4g061340, Medtr3g007330, Medtr1g097330, Medtr1g057890, Medtr3g096250, Medtr4g109270, Medtr7g066850, Medtr3g007270, Medtr3g007360, Medtr2g029990, Medtr1g047490, Medtr2g031720, Medtr7g056820, Medtr4g023070, Medtr5g069760, Medtr3g088580, Medtr4g117780, Medtr4g107820, Medtr4g094365,
Medtr7g017400, Medtr8g101580, Medtr1g054575, Medtr2g028160, Medtr1030s0010, Medtr5g098180, Medtr3g436860, Medtr3g010590, Medtr7g056503, Medtr4g023150, Medtr2g007220, Medtr2g031680, Medtr3g083640, Medtr1g100763, Medtr2g028140, Medtr4g118380, Medtr1g099490, Medtr3g011060, Medtr2g024110, Medtr5g064480, Medtr8g028250, Medtr6g007135, Medtr4g105610, Medtr2g047832, Medtr3g010970,
Medtr3g034130, Medtr1g054725, Medtr7g089640, Medtr1g055135, Medtr7g062100, Medtr7g066030, Medtr3g103020, Medtr1g114700, Medtr8g013010, Medtr7g066000, Medtr8g075190, Medtr4g021785, Medtr3g023930, Medtr5g057710, Medtr2g021155, Medtr7g061010, Medtr2g028110, Medtr1g059840, Medtr4g117810, Medtr6g013270, Medtr3g058480, Medtr5g057020, Medtr1g115160, Medtr2g021252, Medtr3g088895,
Medtr7g007300, Medtr3g083010, Medtr3g074900, Medtr1g018790, Medtr3g030310, Medtr0267s0050, Medtr3g010620, Medtr3g036290, Medtr2g066150, Medtr2g426020, Medtr3g013770, Medtr3g034160, Medtr3g011650, Medtr7g089700, Medtr4g070550, Medtr0049s0110, Medtr2g078850, Medtr6g039460, Medtr4g117850, Medtr6g065980, Medtr4g029330, Medtr3g058470, Medtr5g046300, Medtr8g099460, Medtr2g078870,
Medtr7g104790, Medtr1g106020, Medtr6g048140, Medtr8g030940, Medtr5g057643, Medtr2g078900, Medtr3g006670, Medtr3g010870, Medtr1g050542, Medtr4g023090, Medtr2g021150, Medtr8g028220, Medtr4g109280, Medtr3g014570, Medtr1g060040, Medtr2g426060, Medtr3g011100, Medtr3g007410, Medtr7g089670, Medtr1g114010, Medtr1g112930, Medtr4g117720, Medtr3g013740, Medtr5g022090, Medtr3g030250,
Medtr3g006500, Medtr3g436150, Medtr7g067680, Medtr4g091100, Medtr4g023200, Medtr2g046830, Medtr3g006570, Medtr4g033495
